Organism: Pocillopora damicornis. Proteins placed by automatic annotation (unreviewed entries).

Other members. Genes: pdam_00010199 (A0A3M6T411), pdam_00022555 (A0A3M6T4D1), pdam_00008969 (A0A3M6T651), pdam_00012813 (A0A3M6T872), pdam_00009035 (A0A3M6T9F9), pdam_00008393 (A0A3M6TB20), pdam_00016813 (A0A3M6TEL1), pdam_00012011 (A0A3M6THJ0), pdam_00014859 (A0A3M6TI31), pdam_00003304 (A0A3M6TIC8), pdam_00005549 (A0A3M6TK97), pdam_00010887 (A0A3M6TMD3), pdam_00006368 (A0A3M6TQX8), pdam_00011279 (A0A3M6TR91), pdam_00002469 (A0A3M6TRR0), pdam_00002481 (A0A3M6TRV9), pdam_00002479 (A0A3M6TRZ2), pdam_00018857 (A0A3M6TSQ3), pdam_00010614 (A0A3M6TW29), pdam_00012958 (A0A3M6TWB5), pdam_00024854 (A0A3M6TYL9), pdam_00009596 (A0A3M6U075), pdam_00011094 (A0A3M6U3U0), pdam_00011101 (A0A3M6U3V9), pdam_00011099 (A0A3M6U3Y6), pdam_00010990 (A0A3M6U458), pdam_00001559 (A0A3M6U4V6), pdam_00014329 (A0A3M6U5D7), pdam_00013361 (A0A3M6U722), pdam_00013364 (A0A3M6U7F5), pdam_00013939 (A0A3M6U8V1), pdam_00003154 (A0A3M6UB71), pdam_00018900 (A0A3M6UBH8), pdam_00014373 (A0A3M6UF99), pdam_00019783 (A0A3M6UFV3), pdam_00012214 (A0A3M6UGM2), pdam_00023091 (A0A3M6UJ10), pdam_00000324 (A0A3M6UJC2), pdam_00000326 (A0A3M6UJV8), pdam_00011995 (A0A3M6UL87), pdam_00019672 (A0A3M6UMK8), pdam_00001723 (A0A3M6UPS6), pdam_00019099 (A0A3M6UQS3), pdam_00017461 (A0A3M6UQW3), pdam_00020398 (A0A3M6UR70), pdam_00019940 (A0A3M6URC5), pdam_00002414 (A0A3M6USJ7), pdam_00011065 (A0A3M6UTL5), pdam_00003620 (A0A3M6V0Z5), pdam_00013748 (A0A3M6V3X2)

Pathway: protein ubiquitination (protein modification) in Pocillopora damicornis.
